Organism: Solanum lycopersicum
Source: MapMan bin assignment (MapMan store resource 539)

Genes assigned to this bin (4):
LOC101263163, LOC101250373, Solyc03g034280, LOC101264649

MapMan bin: Phytohormone action > signalling peptides > CRP (cysteine-rich-peptide) category > RALF/RALFL-peptide activity > receptor CrRLK1L chaperone (LLG)
Identifier: 11.10.2.4.3
Parent bin: Phytohormone action > signalling peptides > CRP (cysteine-rich-peptide) category > RALF/RALFL-peptide activity
